7-cyano-7-deazaguanine biosynthesis in Adlercreutzia caecimuris B7

Class: Purine metabolism. Proteins placed by automatic annotation (unreviewed entries).

Member: 6-carboxytetrahydropterin synthase (EC 4.1.2.50). Genes: C811_01059 (R9KW85)
  7,8-dihydroneopterin 3'-triphosphate + H2O = 6-carboxy-5,6,7,8-tetrahydropterin + triphosphate + acetaldehyde + 2 H(+) [RHEA:27966]
Member: 7-carboxy-7-deazaguanine synthase (EC 4.3.99.3). Genes: queE (C811_01058, R9KVR1)
  6-carboxy-5,6,7,8-tetrahydropterin + H(+) = 7-carboxy-7-carbaguanine + NH4(+) [RHEA:27974]
Member: 7-cyano-7-deazaguanine synthase (EC 6.3.4.20). Genes: queC (C811_01057, R9KWH5)
  7-carboxy-7-carbaguanine + NH4(+) + 2 ATP = 7-cyano-7-carbaguanine + 2 AMP + 2 diphosphate + 2 H(+) [RHEA:27982]
